Traes_2AL_FC6DD1383 targets (part 6 of 14)
Triticum aestivum, PlantRegMap

Genes with the motif in their promoter, continued:
Traes_2AS_E82A7163B, Traes_2AS_EB2E69B43, Traes_2AS_EC7E6EAF0, Traes_2AS_EC975D5AB, Traes_2AS_ECE7AB0F6, Traes_2AS_EE549925C, Traes_2AS_EEADD06D6, Traes_2AS_F15BD6720, Traes_2AS_F15D136CF, Traes_2AS_F2301C3B7, Traes_2AS_F264F5998, Traes_2AS_F30070610, Traes_2AS_F448BF1E0, Traes_2AS_F47C86B84, Traes_2AS_F55AA664F, Traes_2AS_F56764D58, Traes_2AS_F5A655E78, Traes_2AS_F62FD14FF, Traes_2AS_F6F837425, Traes_2AS_F763072DA, Traes_2AS_F7EAB086C, Traes_2AS_F86C812D8, Traes_2AS_F8779F643, Traes_2AS_F89245F63, Traes_2AS_FA70DB417,
Traes_2AS_FA7C3D71B, Traes_2AS_FC745A2EC, Traes_2AS_FCCAC42DE, Traes_2AS_FCD150CAA, Traes_2AS_FD2772F5D, Traes_2AS_FD9400CA8, Traes_2AS_FE1AB0118, Traes_2AS_FE3FAFAE1, Traes_2AS_FE61E91CF, Traes_2AS_FE8CA85C9, Traes_2AS_FF11F6B7A, Traes_2BL_0021AA419, Traes_2BL_0091761AD, Traes_2BL_00AE7566B, Traes_2BL_00FB84B16, Traes_2BL_01647D965, Traes_2BL_034DED9D2, Traes_2BL_037BE3FB7, Traes_2BL_038AD2792, Traes_2BL_03D157FCD, Traes_2BL_046FEFBA8, Traes_2BL_04B11B637, Traes_2BL_052C01E80, Traes_2BL_05B652B96, Traes_2BL_068034A6D,
Traes_2BL_06FE94FAD, Traes_2BL_07974A6FC, Traes_2BL_07A7E8861, Traes_2BL_082F3D318, Traes_2BL_082F3D3181, Traes_2BL_088F3C674, Traes_2BL_0895B944F, Traes_2BL_08C80B015, Traes_2BL_09098E11D, Traes_2BL_09184B677, Traes_2BL_09A0F0D2D, Traes_2BL_0A5526764, Traes_2BL_0A9EBAF42, Traes_2BL_0B90A6F39, Traes_2BL_0BEBD0D74, Traes_2BL_0CC943834, Traes_2BL_0CCE42A38, Traes_2BL_0E1ACA450, Traes_2BL_0E71854E6, Traes_2BL_0E81732BD, Traes_2BL_0EFC246E7, Traes_2BL_0F7F60E17, Traes_2BL_0F97AA658, Traes_2BL_0FBE3880E, Traes_2BL_10D88197D,
Traes_2BL_111CC13DF, Traes_2BL_1134DDCF1, Traes_2BL_120E79AD7, Traes_2BL_125A998F2, Traes_2BL_12EC0A32D, Traes_2BL_13C30400E, Traes_2BL_13F87C128, Traes_2BL_14A4DD6F8, Traes_2BL_14AB47DA7, Traes_2BL_15E6FB482, Traes_2BL_163E881AA, Traes_2BL_16644BAAD, Traes_2BL_167005314, Traes_2BL_16BE5361C, Traes_2BL_16E291BC4, Traes_2BL_173580E45, Traes_2BL_179D649F9, Traes_2BL_18075E35B, Traes_2BL_181134445, Traes_2BL_196CFF5FE, Traes_2BL_1A28DC63E, Traes_2BL_1A30E0FF8, Traes_2BL_1A860E27F, Traes_2BL_1A87D8FE3, Traes_2BL_1AC8854AB,
Traes_2BL_1B2A85367, Traes_2BL_1BD892BA9, Traes_2BL_1BE176D07, Traes_2BL_1C6F53F3D, Traes_2BL_1C9C425E7, Traes_2BL_1D4409288, Traes_2BL_1D5114C19, Traes_2BL_1D52B3866, Traes_2BL_1D68D06FF, Traes_2BL_1DDA04B3E, Traes_2BL_1E0940508, Traes_2BL_1E6422363, Traes_2BL_1EBB348CB, Traes_2BL_1EE2E375F, Traes_2BL_1F682B0AD, Traes_2BL_1F6F67F99, Traes_2BL_1FE4436E9, Traes_2BL_206EB7FE8, Traes_2BL_207132C6C, Traes_2BL_207C535E4, Traes_2BL_20929BE3E, Traes_2BL_2141AFC9E, Traes_2BL_21923AE11, Traes_2BL_21DCC181E, Traes_2BL_21E338A87,
Traes_2BL_22F3374AA, Traes_2BL_22F5E46DC, Traes_2BL_22F5E46DC1, Traes_2BL_23678833C, Traes_2BL_23A3ADF1F, Traes_2BL_23A873816, Traes_2BL_23C161857, Traes_2BL_23C3B6BB7, Traes_2BL_23F1C8743, Traes_2BL_25A916388, Traes_2BL_25BC0239B, Traes_2BL_26146B0C8, Traes_2BL_264CE0C2E, Traes_2BL_26727A61C, Traes_2BL_26CA9BD3B, Traes_2BL_26EEE5400, Traes_2BL_270996F92, Traes_2BL_271AB5F84, Traes_2BL_2768AE3B1, Traes_2BL_28A7E0BF8, Traes_2BL_295397D93, Traes_2BL_295C2E682, Traes_2BL_2A01A5091, Traes_2BL_2A038CE73, Traes_2BL_2A661DF3C,
Traes_2BL_2A9A178A1, Traes_2BL_2AA3BBC9E, Traes_2BL_2B1A91F09, Traes_2BL_2BE05F104, Traes_2BL_2C02834FB, Traes_2BL_2C16150A2, Traes_2BL_2C1B04730, Traes_2BL_2C7720367, Traes_2BL_2ECC216F7, Traes_2BL_2EEE6AEC4, Traes_2BL_2F1F4D5B8, Traes_2BL_2FA9E1893, Traes_2BL_309B78688, Traes_2BL_30B6AD02A, Traes_2BL_311F780CC, Traes_2BL_312F06C61, Traes_2BL_313E25E8A, Traes_2BL_3198833F4, Traes_2BL_31BA4BD04, Traes_2BL_3221ACD9F, Traes_2BL_3260D2BE8, Traes_2BL_330B3E26C, Traes_2BL_339DA54CB1, Traes_2BL_33F40653B, Traes_2BL_34C8D58E2,
Traes_2BL_350C6D543, Traes_2BL_354F33780, Traes_2BL_3557BA79F, Traes_2BL_356EFF2B9, Traes_2BL_36475AF6B, Traes_2BL_36A3AB3A2, Traes_2BL_36CE51AA2, Traes_2BL_3795D5101, Traes_2BL_38F4078EC, Traes_2BL_39BD1D1B6, Traes_2BL_3A8372A9B, Traes_2BL_3A840DB921, Traes_2BL_3BC8EA38A, Traes_2BL_3C2184ED4, Traes_2BL_3C513E536, Traes_2BL_3C908C258, Traes_2BL_3DA258017, Traes_2BL_3DDB1826B, Traes_2BL_3E12FF58C, Traes_2BL_3EA4A823D, Traes_2BL_3F37B020B, Traes_2BL_40442CE82, Traes_2BL_408E05890, Traes_2BL_40EA5AA7A, Traes_2BL_4129560DC,
Traes_2BL_414099283, Traes_2BL_416726B4E, Traes_2BL_41EDFCA77, Traes_2BL_41F803764, Traes_2BL_4288159C3, Traes_2BL_428BF7743, Traes_2BL_428F2BF75, Traes_2BL_428FAB7F7, Traes_2BL_429364671, Traes_2BL_430F2A5B0, Traes_2BL_433D3147C, Traes_2BL_4351328BC, Traes_2BL_445635C65, Traes_2BL_445F5B3B7, Traes_2BL_4470DF166, Traes_2BL_44AF6C8FD, Traes_2BL_4517FA500, Traes_2BL_453BA2709, Traes_2BL_4540F6771, Traes_2BL_454DE91D3, Traes_2BL_45604F6DA, Traes_2BL_4560500EA, Traes_2BL_4611C1667, Traes_2BL_4618D6246, Traes_2BL_465007C3F,
Traes_2BL_4656E3952, Traes_2BL_47B639A51, Traes_2BL_47E25AA22, Traes_2BL_4884CEEC8, Traes_2BL_49133055A, Traes_2BL_495EAC296, Traes_2BL_496196DD7, Traes_2BL_49DCE5614, Traes_2BL_4AE4C5C61, Traes_2BL_4B3D20D70, Traes_2BL_4BCDE1D48, Traes_2BL_4C9714DB7, Traes_2BL_4D27226C7, Traes_2BL_4DD0E6E3D, Traes_2BL_4DDAB77A8, Traes_2BL_4DE8A07B7, Traes_2BL_4E4B55DC2, Traes_2BL_4F1379605, Traes_2BL_4FF9C2481, Traes_2BL_501F70F01, Traes_2BL_512057102, Traes_2BL_518FA04C0, Traes_2BL_51F23B677, Traes_2BL_522C7CFD2, Traes_2BL_52480A403,
Traes_2BL_5252814AB, Traes_2BL_525426474, Traes_2BL_527BCC19A, Traes_2BL_527BCC19A1, Traes_2BL_52A703ADE, Traes_2BL_532094CCC, Traes_2BL_54954138A, Traes_2BL_55007EC0A, Traes_2BL_5534E63AB, Traes_2BL_553C4D4CE, Traes_2BL_5571ED7E8, Traes_2BL_5603FA9DB, Traes_2BL_563FEFA6B, Traes_2BL_56E9F2403, Traes_2BL_574A68D2E, Traes_2BL_577534D2D, Traes_2BL_57A639697, Traes_2BL_57B48922B, Traes_2BL_58B72BAF4, Traes_2BL_598D648D8, Traes_2BL_5A8247D52, Traes_2BL_5A94F1657, Traes_2BL_5A956FC38, Traes_2BL_5B0460EA4, Traes_2BL_5BBC2B35B,
Traes_2BL_5BF020238, Traes_2BL_5CA3D3163, Traes_2BL_5CDB98C6D, Traes_2BL_5D5DCD68E, Traes_2BL_5E868851D, Traes_2BL_5E8988E69, Traes_2BL_5EB8EE6F2, Traes_2BL_5EC87471C, Traes_2BL_5F56B7DAC, Traes_2BL_5FCD3EBE7, Traes_2BL_603A4BC00, Traes_2BL_604FE7639, Traes_2BL_606451B87, Traes_2BL_60E6E20B0, Traes_2BL_60EEC7AC7, Traes_2BL_621DAFE84, Traes_2BL_62B18949F, Traes_2BL_62EEAC62E, Traes_2BL_631F0C8BA, Traes_2BL_638E108B8, Traes_2BL_63F3C5B27, Traes_2BL_64327F222, Traes_2BL_64BD73A7C, Traes_2BL_6532002B8, Traes_2BL_6552196A1,
Traes_2BL_657939035, Traes_2BL_664AA347A, Traes_2BL_6793BABC7, Traes_2BL_683519726, Traes_2BL_6867D328E, Traes_2BL_68FA6A088, Traes_2BL_690728F61, Traes_2BL_691925EC1, Traes_2BL_69847FCA6, Traes_2BL_69E6AB6D1, Traes_2BL_6A1CBAB60, Traes_2BL_6A6D40B90, Traes_2BL_6A756BF7D, Traes_2BL_6A9EBA685, Traes_2BL_6B0A17F66, Traes_2BL_6B41CD67F, Traes_2BL_6BB6FA139, Traes_2BL_6C85EA1BA, Traes_2BL_6C8D4FFBA, Traes_2BL_6C8FFBC67, Traes_2BL_6C9860B0D, Traes_2BL_6CB02E766, Traes_2BL_6CBFB240B, Traes_2BL_6CEC0E501, Traes_2BL_6D7E8D09A,
Traes_2BL_6DC44161B, Traes_2BL_6DCB8BD21, Traes_2BL_6DD1AC104, Traes_2BL_6E0B90C7E, Traes_2BL_6E37FC9F0, Traes_2BL_6F3D21EA7, Traes_2BL_7041808D3, Traes_2BL_70D90E0A31, Traes_2BL_7100AB5AD, Traes_2BL_716275274, Traes_2BL_71E5A51B0, Traes_2BL_720497A10, Traes_2BL_72B5F389D, Traes_2BL_72B6D504E, Traes_2BL_73460D0ED, Traes_2BL_73B07FA3B, Traes_2BL_7514768BD, Traes_2BL_752DE4924, Traes_2BL_75FBE2E45, Traes_2BL_7693D5C5F, Traes_2BL_76BE4AAF8, Traes_2BL_76FAB7AED, Traes_2BL_7713B3533, Traes_2BL_775957C7A, Traes_2BL_78014DF6E,
Traes_2BL_780F9108B, Traes_2BL_783108144, Traes_2BL_788421D47, Traes_2BL_78A2BAD13, Traes_2BL_7903FE517, Traes_2BL_79412D925, Traes_2BL_7A2863166, Traes_2BL_7B501C41D1, Traes_2BL_7B50D9C87, Traes_2BL_7C0C6FA94, Traes_2BL_7C857F5D1, Traes_2BL_7C977F6A4, Traes_2BL_7CE11ABB5, Traes_2BL_7CE6C21A3, Traes_2BL_7CFF9C97A, Traes_2BL_7D3AAB04F, Traes_2BL_7D792BF62, Traes_2BL_7D8F45AF6, Traes_2BL_7D8F45AF61, Traes_2BL_7D9032D93, Traes_2BL_7DD5898B2, Traes_2BL_7E0724A29, Traes_2BL_7E87B8320, Traes_2BL_7EEA1B4FF, Traes_2BL_7EEB04C4B,
Traes_2BL_7F24F8026, Traes_2BL_7F44259A3, Traes_2BL_7F9F8D481, Traes_2BL_7FED20CE5, Traes_2BL_806DB4E70, Traes_2BL_809338986, Traes_2BL_80A16ECFD, Traes_2BL_80C5AC1E6, Traes_2BL_8101DFF11, Traes_2BL_81FAC06A5, Traes_2BL_82AA2A424, Traes_2BL_8339D35AC, Traes_2BL_83CF18165, Traes_2BL_83EDE2CBB, Traes_2BL_849B76137, Traes_2BL_8528DAC4D, Traes_2BL_85629BCE9, Traes_2BL_859E9B1DA, Traes_2BL_868458B83, Traes_2BL_86887455D, Traes_2BL_86A297DE8, Traes_2BL_86DB8964C, Traes_2BL_8841970C1, Traes_2BL_8899E3D8C, Traes_2BL_897294DD5,
Traes_2BL_8B7902448, Traes_2BL_8C3A321D9, Traes_2BL_8C69E82F0, Traes_2BL_8C6E27685, Traes_2BL_8C7287250, Traes_2BL_8CB65EA1B, Traes_2BL_8CCB9C88D, Traes_2BL_8CCDF0203, Traes_2BL_8E652062B, Traes_2BL_8F0394CFD, Traes_2BL_8F164996C, Traes_2BL_8F1E5D5D9, Traes_2BL_8F37B9962, Traes_2BL_8F3FAEECB, Traes_2BL_9013488F3, Traes_2BL_9113AEA63, Traes_2BL_92225594B, Traes_2BL_928000A2B, Traes_2BL_928B24961, Traes_2BL_92D419C9F, Traes_2BL_931FB03D1, Traes_2BL_939853C70, Traes_2BL_93DF1A573, Traes_2BL_944F8F6E2, Traes_2BL_94804DAEE,
Traes_2BL_94872CC98, Traes_2BL_94A7E8DF41, Traes_2BL_94B94A42C, Traes_2BL_94E2CEC46, Traes_2BL_95044D775, Traes_2BL_956BC67FD1, Traes_2BL_95C9BB90D, Traes_2BL_95D9A2D20, Traes_2BL_9663FAF50, Traes_2BL_96F751C9E, Traes_2BL_971EF25B5, Traes_2BL_97E3F86EC, Traes_2BL_9845177C0, Traes_2BL_984787AC0, Traes_2BL_984CEEDA4, Traes_2BL_989D24A40, Traes_2BL_98FD69864, Traes_2BL_99D8E10C4, Traes_2BL_9A2BFD5E3, Traes_2BL_9B5B143CC, Traes_2BL_9B714C723, Traes_2BL_9C51867A2, Traes_2BL_9C5EE9AE7, Traes_2BL_9CD68F902, Traes_2BL_9CE17D6FB,
Traes_2BL_9DD547641, Traes_2BL_9DF207AF9, Traes_2BL_9E38243B0, Traes_2BL_9E38243B01, Traes_2BL_9EE3A68FD, Traes_2BL_9EEDF390E, Traes_2BL_9F4897513, Traes_2BL_9F90BEAFE, Traes_2BL_A0BD5C860, Traes_2BL_A10C65FC7, Traes_2BL_A15EAEBA6, Traes_2BL_A1A475B0F, Traes_2BL_A29A926F3, Traes_2BL_A3228F565, Traes_2BL_A38108EC0, Traes_2BL_A402261EC1, Traes_2BL_A424DBD73, Traes_2BL_A50C37710, Traes_2BL_A544F7DD9, Traes_2BL_A556CD32D, Traes_2BL_A5B0D3E57, Traes_2BL_A5BFA97B9, Traes_2BL_A60E22001, Traes_2BL_A61DD929F, Traes_2BL_A6BE13EEF,
Traes_2BL_A723D3322, Traes_2BL_A73892D5E, Traes_2BL_A88B1101E, Traes_2BL_A8E01452C, Traes_2BL_A8FA2D24C, Traes_2BL_A928A2B7F, Traes_2BL_A943F9DD8, Traes_2BL_A9EF792B8, Traes_2BL_AA93EA511, Traes_2BL_AAAF038F3, Traes_2BL_AB5025D19, Traes_2BL_AB5515C33, Traes_2BL_ABBC40952, Traes_2BL_ABF17CFE0, Traes_2BL_AC15FCA03, Traes_2BL_AC94170AA, Traes_2BL_AD14FCE24, Traes_2BL_ADA6E311B, Traes_2BL_ADC8B1888, Traes_2BL_AE31EE817, Traes_2BL_AE397F2E6, Traes_2BL_AF11EA149, Traes_2BL_AF8074DE3, Traes_2BL_AFB41ECD8, Traes_2BL_B041D90BB,
Traes_2BL_B06E350C2, Traes_2BL_B09204E54, Traes_2BL_B09F6D195, Traes_2BL_B0D669AD9, Traes_2BL_B0ED171BE, Traes_2BL_B1B2125A0, Traes_2BL_B1CEEAA30, Traes_2BL_B1E514D52, Traes_2BL_B2279E4B1, Traes_2BL_B27446C50, Traes_2BL_B2812711A, Traes_2BL_B2D711406, Traes_2BL_B304E8577, Traes_2BL_B347A3B82, Traes_2BL_B44C2F00B, Traes_2BL_B4598D576, Traes_2BL_B472DE767, Traes_2BL_B489E2801, Traes_2BL_B4D70C987, Traes_2BL_B5C354942, Traes_2BL_B64F61BB8, Traes_2BL_B6C152F8D, Traes_2BL_B76CD5C7C, Traes_2BL_B7A72BC89, Traes_2BL_B7DDDCABF,
Traes_2BL_B8C9EB3EA, Traes_2BL_B8CB8AE82, Traes_2BL_B8DF5016B, Traes_2BL_B8F5E0359, Traes_2BL_B9145D951, Traes_2BL_B9B93D597, Traes_2BL_BA71DD685, Traes_2BL_BAB26D065, Traes_2BL_BB048A4CD, Traes_2BL_BB39ED933, Traes_2BL_BC0592B9E, Traes_2BL_BC1EDA50A, Traes_2BL_BC780AA36, Traes_2BL_BCB1B6222, Traes_2BL_BCC9F556B, Traes_2BL_BCE8632F1, Traes_2BL_BD46DF7F8, Traes_2BL_BDC074418, Traes_2BL_BE106E0D7, Traes_2BL_BE75F56F9, Traes_2BL_BEFA08E9D, Traes_2BL_BF58D5373, Traes_2BL_BF713EB9C, Traes_2BL_BFA75D761, Traes_2BL_BFCA332B8,
Traes_2BL_BFDD17553, Traes_2BL_C0EE780E01, Traes_2BL_C0F91895A, Traes_2BL_C161B1324, Traes_2BL_C24B5833B, Traes_2BL_C2AFAED96, Traes_2BL_C313CAB22, Traes_2BL_C32299FFD, Traes_2BL_C38DC137A, Traes_2BL_C426F3822, Traes_2BL_C4457E395, Traes_2BL_C50B5C5A7, Traes_2BL_C542095DE, Traes_2BL_C5A1C8C48, Traes_2BL_C6263F179, Traes_2BL_C62875A68, Traes_2BL_C63671343, Traes_2BL_C6856CDF0, Traes_2BL_C6A0AF0E7, Traes_2BL_C6E6EDC9F, Traes_2BL_C75302233, Traes_2BL_C79272274, Traes_2BL_C792722741, Traes_2BL_C834427B5, Traes_2BL_C84DD0419,
Traes_2BL_C88DA4122, Traes_2BL_C91DA00E7, Traes_2BL_C94C7EAAF, Traes_2BL_C9BB93552, Traes_2BL_C9F83BF85, Traes_2BL_CA678871E, Traes_2BL_CA6D7F377, Traes_2BL_CA7D42FB7, Traes_2BL_CA7E1239C, Traes_2BL_CA9AD042B, Traes_2BL_CABC9CB52, Traes_2BL_CBFAB6BD9, Traes_2BL_CC24FA9A0, Traes_2BL_CE1674DC5, Traes_2BL_CE6A07E1D, Traes_2BL_CEDF4CB84, Traes_2BL_CEDF4CB841, Traes_2BL_CEF8A814F, Traes_2BL_D10142FD1, Traes_2BL_D195BD715, Traes_2BL_D196B70D8, Traes_2BL_D1C92ABC6, Traes_2BL_D21167F08, Traes_2BL_D2371CD401, Traes_2BL_D26B1E5DD,
Traes_2BL_D2D7B5992, Traes_2BL_D372942D1, Traes_2BL_D5501D929, Traes_2BL_D56B95BAF, Traes_2BL_D586E33CB, Traes_2BL_D5FCF8120, Traes_2BL_D6999CBD9, Traes_2BL_D6CBCE888, Traes_2BL_D739E7489, Traes_2BL_D740F091E1, Traes_2BL_D786B2125, Traes_2BL_D7C4154FA, Traes_2BL_D7F68B61E, Traes_2BL_D80441793, Traes_2BL_D90DD4454, Traes_2BL_D922A21EF1, Traes_2BL_D9809B817, Traes_2BL_D9D644AE3, Traes_2BL_DA060E328, Traes_2BL_DA592DD43, Traes_2BL_DAA9A4B06, Traes_2BL_DADDEF6D8, Traes_2BL_DBD9AC42D, Traes_2BL_DC592ECEE, Traes_2BL_DCE46A22E,
Traes_2BL_DCEF0E679, Traes_2BL_DD89DB1A4, Traes_2BL_DD9CF6B84, Traes_2BL_DDE4916E6, Traes_2BL_DE27FF7DC, Traes_2BL_DE41B8E14, Traes_2BL_DE440A9EC, Traes_2BL_DEDF6F43D, Traes_2BL_DEF3ADA7E, Traes_2BL_DFC33FBF4, Traes_2BL_DFC4D31AC1, Traes_2BL_E017D35AF, Traes_2BL_E0F94E064, Traes_2BL_E19101E1B, Traes_2BL_E24C6CCC0, Traes_2BL_E25CAC0B3, Traes_2BL_E31767B4E, Traes_2BL_E3309CCDA, Traes_2BL_E3778C0BF, Traes_2BL_E491421E5, Traes_2BL_E4D78CECE, Traes_2BL_E57C6876A, Traes_2BL_E582C4080, Traes_2BL_E5C964199, Traes_2BL_E64A6FB70,
Traes_2BL_E774DC2A4, Traes_2BL_E7C89054F, Traes_2BL_E83C55617, Traes_2BL_E8D5E0972, Traes_2BL_E96E50135, Traes_2BL_E96E501351, Traes_2BL_EA1079E40, Traes_2BL_EA3243A72, Traes_2BL_EAFC5CF3D, Traes_2BL_EB51A1B4A, Traes_2BL_EB6F720D7, Traes_2BL_EBA73F94F, Traes_2BL_EC04360CB, Traes_2BL_EC380C112, Traes_2BL_ECE3DE61B, Traes_2BL_ED0C079ED, Traes_2BL_EDACDB387, Traes_2BL_EDCA7BB08, Traes_2BL_EEC1FBBAF, Traes_2BL_EF0CBB7BB, Traes_2BL_EF510548D, Traes_2BL_EFCBE44E8, Traes_2BL_F032351C0, Traes_2BL_F042727C0, Traes_2BL_F043C0EE4,
Traes_2BL_F09BA733D, Traes_2BL_F0DE32695, Traes_2BL_F0DF2EC79, Traes_2BL_F0E55F48E, Traes_2BL_F0FF68A4F, Traes_2BL_F130ED628, Traes_2BL_F218041E9, Traes_2BL_F3BDF34C5, Traes_2BL_F44373B20, Traes_2BL_F49E62B6E, Traes_2BL_F58ADB135, Traes_2BL_F5AE2E5B5, Traes_2BL_F75DA7E59, Traes_2BL_F7D351478, Traes_2BL_F867CF2D2, Traes_2BL_F9EE07203, Traes_2BL_FA3B8F0E5, Traes_2BL_FA664B7C6, Traes_2BL_FBE44B7D9, Traes_2BL_FC0F8A3DC, Traes_2BL_FC2924B96, Traes_2BL_FC8887901, Traes_2BL_FD8F6184B, Traes_2BL_FDE5A101F, Traes_2BL_FDFB73D87,
Traes_2BL_FE12999C6, Traes_2BL_FE131C50C, Traes_2BL_FE4AE6134, Traes_2BL_FE99DAD2C, Traes_2BL_FEE456938, Traes_2BL_FEE68EF64, Traes_2BL_FF95C145D, Traes_2BL_FFF96039E, Traes_2BS_0083D53CA, Traes_2BS_0088549EE, Traes_2BS_009718F07, Traes_2BS_00CD06118, Traes_2BS_019FCAD9B, Traes_2BS_019FCAD9B1, Traes_2BS_01B85B617, Traes_2BS_023A3B1E5, Traes_2BS_02A1D8B64, Traes_2BS_03D9A89F8, Traes_2BS_04BA95639, Traes_2BS_05C0FEB08, Traes_2BS_05D4EF663, Traes_2BS_069C173B6, Traes_2BS_06CB46BEF, Traes_2BS_075F12813, Traes_2BS_078D29973,
Traes_2BS_089E221C1, Traes_2BS_0A58CA8ED, Traes_2BS_0B66611A1, Traes_2BS_0BE76CC39, Traes_2BS_0D569FC2A, Traes_2BS_0EE99D4A6, Traes_2BS_0FA5E53AD, Traes_2BS_100D64F8D, Traes_2BS_101E8FAC1, Traes_2BS_10BA374E6, Traes_2BS_11D03D996, Traes_2BS_13A816248, Traes_2BS_141C62737, Traes_2BS_1484A7516, Traes_2BS_14A78E8AD, Traes_2BS_14B59AD19, Traes_2BS_14CA35D5D, Traes_2BS_15246AEC8, Traes_2BS_15DB0F896, Traes_2BS_15EE4B1F9, Traes_2BS_169BEF991, Traes_2BS_16EF7B45A, Traes_2BS_18158906C, Traes_2BS_185B3430E, Traes_2BS_18DD07E6B,
Traes_2BS_1AACEAB55, Traes_2BS_1B0F27580, Traes_2BS_1BA4D61A5, Traes_2BS_1BA4D61A51, Traes_2BS_1BEC3A8D2, Traes_2BS_1C0E9EC45, Traes_2BS_1C1C3CF4B, Traes_2BS_1C78A6D4C, Traes_2BS_1CDFC2FF61, Traes_2BS_1D7467EEB, Traes_2BS_1D9B50C19, Traes_2BS_1E887CFE5, Traes_2BS_1E88E202F, Traes_2BS_209788B1B, Traes_2BS_2116577D3, Traes_2BS_2131262A0, Traes_2BS_2349FA0BB, Traes_2BS_2391BA701, Traes_2BS_23B5153F9, Traes_2BS_23E0AC565, Traes_2BS_2410051E8, Traes_2BS_2530470BF, Traes_2BS_2619205C7, Traes_2BS_2639B4B18, Traes_2BS_26A877813,
Traes_2BS_26A879F69, Traes_2BS_26D91D42D, Traes_2BS_271E1CF6E, Traes_2BS_273971066, Traes_2BS_27D0DFE12, Traes_2BS_28E457A06, Traes_2BS_28EB7EB86, Traes_2BS_29B89DAB1, Traes_2BS_2A2CD501C, Traes_2BS_2A5109E66, Traes_2BS_2A5109E661, Traes_2BS_2B879B58D, Traes_2BS_2B8C24DB7, Traes_2BS_2BADB9AFD, Traes_2BS_2C02AF687, Traes_2BS_2C08B5129, Traes_2BS_2C594923E, Traes_2BS_2CA0D331C, Traes_2BS_2CA9DB5DE, Traes_2BS_2D5EF55C0, Traes_2BS_2DF6D06D5, Traes_2BS_310B94123, Traes_2BS_31F130A79, Traes_2BS_33600A341, Traes_2BS_344B59B0F,
Traes_2BS_34536E892, Traes_2BS_34B294D06, Traes_2BS_3649EFEBE, Traes_2BS_3672CDBBC, Traes_2BS_3827D0CC3, Traes_2BS_3834D0527, Traes_2BS_3897EB2E4, Traes_2BS_38ADF005D, Traes_2BS_39397CD03, Traes_2BS_39577DCE5, Traes_2BS_3A775F5F1, Traes_2BS_3ADAEBB61, Traes_2BS_3BFB1B956, Traes_2BS_3C691DEAB, Traes_2BS_3D1FE369D, Traes_2BS_3DFCD0ABC, Traes_2BS_3E1110827, Traes_2BS_3E1D2BCB2, Traes_2BS_3E45E5F03, Traes_2BS_3F3EB9B1F, Traes_2BS_41613B19C, Traes_2BS_41B8122FC, Traes_2BS_422B8F82D, Traes_2BS_434563027, Traes_2BS_4345630271,
Traes_2BS_4351F4CF6, Traes_2BS_435719967, Traes_2BS_44D3D69D5, Traes_2BS_44F785754, Traes_2BS_456235DA9, Traes_2BS_4600D4B54, Traes_2BS_46DBCA71E, Traes_2BS_4818EA1FF, Traes_2BS_482C239EC, Traes_2BS_4914C7128, Traes_2BS_4928CEDAB, Traes_2BS_4A607F444, Traes_2BS_4A791A7F6, Traes_2BS_4C6E5438D, Traes_2BS_4F464B99D, Traes_2BS_4F464B99D1, Traes_2BS_5045C640C, Traes_2BS_508A23092, Traes_2BS_510BCDA5A, Traes_2BS_51A5E656A, Traes_2BS_51E9E0AD1, Traes_2BS_5271059D2, Traes_2BS_528EBCA62, Traes_2BS_530AC6129, Traes_2BS_539B0CDFE,
Traes_2BS_53A96EF41, Traes_2BS_53F22A555, Traes_2BS_5497C0A63, Traes_2BS_55779CEDE, Traes_2BS_5732BEC8A, Traes_2BS_57D51731D, Traes_2BS_580BA5EE4, Traes_2BS_582108B07, Traes_2BS_584CC2068, Traes_2BS_58AE8D2F9, Traes_2BS_59D534318, Traes_2BS_59F7C51E9, Traes_2BS_5A1B1B567, Traes_2BS_5A2E83BF6, Traes_2BS_5A45D68C2, Traes_2BS_5A8E027D3, Traes_2BS_5B8D5C3B3, Traes_2BS_5B8D5C3B31, Traes_2BS_5BE42A98E, Traes_2BS_5BFE8B0A2, Traes_2BS_5C4874CFE, Traes_2BS_5D4F1CEF7, Traes_2BS_5D91AE77C, Traes_2BS_5DAE613CE, Traes_2BS_5E363420C,
Traes_2BS_5E7287209, Traes_2BS_5EE1EB5E7, Traes_2BS_5F67DCC84, Traes_2BS_60EC20312, Traes_2BS_61A4BB28A, Traes_2BS_61ABF440D, Traes_2BS_6212C61DC, Traes_2BS_629FADCEC1, Traes_2BS_62B9BD157, Traes_2BS_62FA8BE26, Traes_2BS_6374BF6AC, Traes_2BS_639563809, Traes_2BS_63A1659C7, Traes_2BS_642456434, Traes_2BS_642DC63EC, Traes_2BS_64F2FD5E21, Traes_2BS_659F9ABB9, Traes_2BS_65C9C0F08, Traes_2BS_65FBE658B, Traes_2BS_661357FA7, Traes_2BS_664D1B3CC, Traes_2BS_667E8520D, Traes_2BS_669081DD3, Traes_2BS_66FD9E41C, Traes_2BS_673C41B38,
Traes_2BS_6A66DB243, Traes_2BS_6C8F31D65, Traes_2BS_6CC786685, Traes_2BS_6D3242660, Traes_2BS_6D379DF0C, Traes_2BS_6DB91427E, Traes_2BS_6DBBD382F, Traes_2BS_6DCA911CE, Traes_2BS_705DDDDC8, Traes_2BS_7135D68C5, Traes_2BS_71E63BE53, Traes_2BS_72A5D886B, Traes_2BS_72B983B92, Traes_2BS_72ECD7A7E, Traes_2BS_72EE23FEE, Traes_2BS_732B4246F, Traes_2BS_73911552F, Traes_2BS_7460A0EA9, Traes_2BS_747885F4C, Traes_2BS_7489BD1CB, Traes_2BS_757213F07, Traes_2BS_762E60A0B, Traes_2BS_765115A79, Traes_2BS_778FD15DC, Traes_2BS_79D69ADD4,
Traes_2BS_7A134BBD0, Traes_2BS_7A9FD08C2, Traes_2BS_7AA0CDF52, Traes_2BS_7AA593074, Traes_2BS_7AB0ECE23, Traes_2BS_7ADFD4E86, Traes_2BS_7C54ABC3A, Traes_2BS_7C5E4A8F7, Traes_2BS_7CBF55D5C, Traes_2BS_7CEBE03A7, Traes_2BS_7D0EA7319, Traes_2BS_7D1F06A4E, Traes_2BS_7F29300C6, Traes_2BS_7F2C6E45A, Traes_2BS_7F89E8AC9, Traes_2BS_80CE1BDCE, Traes_2BS_821123BD4, Traes_2BS_8281050F1, Traes_2BS_8281050F11, Traes_2BS_82FC84B75, Traes_2BS_84238AD38, Traes_2BS_857F08A1F, Traes_2BS_860C0BE40, Traes_2BS_8638CFB50, Traes_2BS_864AB1284,
Traes_2BS_8684E0E15, Traes_2BS_8765E8857, Traes_2BS_87944581C, Traes_2BS_879C9F664, Traes_2BS_879C9F6641, Traes_2BS_88286B258, Traes_2BS_88623CD6C, Traes_2BS_88E9A3BB7, Traes_2BS_892C6E3FB, Traes_2BS_8A1FE01EE, Traes_2BS_8B3768783, Traes_2BS_8B4CB340F, Traes_2BS_8BCE275A8, Traes_2BS_8CC1ED8A2, Traes_2BS_8CE1C72E3, Traes_2BS_8D7FA8BC2, Traes_2BS_8D83D7037, Traes_2BS_8DBB523E3, Traes_2BS_8E58AB42A, Traes_2BS_8ECA7EEB5, Traes_2BS_8FA75AFCF, Traes_2BS_8FD119B13, Traes_2BS_906706455, Traes_2BS_90848E1C9, Traes_2BS_90848E1C91,
Traes_2BS_90E836D58, Traes_2BS_91D74939B, Traes_2BS_91FAA3304, Traes_2BS_92FD1F4B2, Traes_2BS_93216D5CB, Traes_2BS_9337DCE0B, Traes_2BS_93A52D43B, Traes_2BS_93D8EDA83, Traes_2BS_93D8EDA831, Traes_2BS_94C42CB70, Traes_2BS_94F8EF65A, Traes_2BS_9551C376E, Traes_2BS_959A4E58A, Traes_2BS_95DDA9F54, Traes_2BS_96AD09CDA, Traes_2BS_9809677EC, Traes_2BS_999491428, Traes_2BS_99DE3BD8C, Traes_2BS_9A3A0C6E9, Traes_2BS_9A7AA30FC, Traes_2BS_9AC70EA61, Traes_2BS_9AEBA8CA8, Traes_2BS_9BF3F0F0D, Traes_2BS_9C5982D89, Traes_2BS_9CB52FFC4,
Traes_2BS_9DB68FC47, Traes_2BS_9F970FFE5, Traes_2BS_A056B5F02, Traes_2BS_A1272271C, Traes_2BS_A17045AA9, Traes_2BS_A22F0E338, Traes_2BS_A22F0E3381, Traes_2BS_A26F736F7, Traes_2BS_A27D70D12, Traes_2BS_A2C6C9BD6, Traes_2BS_A453E0886, Traes_2BS_A4743A152, Traes_2BS_A5272B1A1, Traes_2BS_A6B909925, Traes_2BS_A6C9026D8, Traes_2BS_A73D170DA, Traes_2BS_A7B1F0D7D, Traes_2BS_A7C44D5DA, Traes_2BS_A8CB2CE75, Traes_2BS_A91EC6F56, Traes_2BS_A9EEC65CD, Traes_2BS_AAFDC6C43, Traes_2BS_AD1611B40, Traes_2BS_ADCA6EDEF, Traes_2BS_ADDECA43A,
Traes_2BS_AE51B02ED, Traes_2BS_AF114B18C, Traes_2BS_B17F0BCE8, Traes_2BS_B1DD4D5E2, Traes_2BS_B222598CE, Traes_2BS_B296754F9, Traes_2BS_B3411790F, Traes_2BS_B4CB084ED, Traes_2BS_B57DDC1DF, Traes_2BS_B5D02612D, Traes_2BS_B5DBD3AEA, Traes_2BS_B631CD7A7, Traes_2BS_B65714572, Traes_2BS_B6A0CB7F7, Traes_2BS_B713C8E76, Traes_2BS_B7485FFCE, Traes_2BS_B7BAC6B4F, Traes_2BS_B7BAC6B4F1, Traes_2BS_B81B9AF3B, Traes_2BS_B82978D35, Traes_2BS_B8359978A, Traes_2BS_B86FDFF53, Traes_2BS_B8C06544B, Traes_2BS_B8E7189CF, Traes_2BS_B8E7189CF1,
Traes_2BS_B965837BA, Traes_2BS_BC9A785AC, Traes_2BS_BC9A785AC1, Traes_2BS_BD56E0E91, Traes_2BS_BD937497C, Traes_2BS_BDC308FA2, Traes_2BS_BE7D83F34, Traes_2BS_C0AED9734, Traes_2BS_C2250DD00, Traes_2BS_C25203771, Traes_2BS_C270C0C9F, Traes_2BS_C31963DF1, Traes_2BS_C33C0586A, Traes_2BS_C3A80BE94, Traes_2BS_C41E04839, Traes_2BS_C48CB635C, Traes_2BS_C527278E9, Traes_2BS_C5AF5419E, Traes_2BS_C5CDBD022, Traes_2BS_C694B868F, Traes_2BS_C6DD1091B, Traes_2BS_C6E319077, Traes_2BS_C85D617A4, Traes_2BS_C8843DDB4, Traes_2BS_C913BFE7B,
Traes_2BS_C9299F976, Traes_2BS_C9C1D03CE, Traes_2BS_CA02DC5B2, Traes_2BS_CA4347B40, Traes_2BS_CA5B9E87E, Traes_2BS_CAA1398DB, Traes_2BS_CAC4AE324, Traes_2BS_CB17AF4A0, Traes_2BS_CBB6C2F00, Traes_2BS_CC55EDDFB, Traes_2BS_CC59381B1, Traes_2BS_CC6686C54, Traes_2BS_CC6FD8499, Traes_2BS_CCB419D5B, Traes_2BS_CD2BF6897, Traes_2BS_CD41D9B05, Traes_2BS_CD4852A93, Traes_2BS_CD6278953, Traes_2BS_CD8508472, Traes_2BS_CDE410A7D, Traes_2BS_CE129FE6C, Traes_2BS_CF8B74553, Traes_2BS_CFEB4BD92, Traes_2BS_D00FD1740, Traes_2BS_D02FBEFB5,
Traes_2BS_D0B71C954, Traes_2BS_D11AF9C31, Traes_2BS_D1734EDF9, Traes_2BS_D27B910FD, Traes_2BS_D2A3A5041, Traes_2BS_D37BB541B, Traes_2BS_D3D9744F4, Traes_2BS_D45DA069F, Traes_2BS_D4C361AF4, Traes_2BS_D4CB3FB08, Traes_2BS_D4E86AAA6, Traes_2BS_D4EBD9C6E, Traes_2BS_D583D1FD6, Traes_2BS_D5CBDB1E8, Traes_2BS_D7BFB050B, Traes_2BS_DB0DD3A45, Traes_2BS_DB7A3CB5B, Traes_2BS_DD07C2EE6, Traes_2BS_DD0D9084C, Traes_2BS_DDF26C784, Traes_2BS_DE215DD14, Traes_2BS_DF4ACC801, Traes_2BS_DF7826E9C, Traes_2BS_E05D74F60, Traes_2BS_E07A2637A,
Traes_2BS_E0BE8F2D1, Traes_2BS_E29F278C4, Traes_2BS_E2D8C5700, Traes_2BS_E446D97FD, Traes_2BS_E45C63342, Traes_2BS_E63580979, Traes_2BS_E67905E6E, Traes_2BS_E724F5F0C, Traes_2BS_E7D211A51, Traes_2BS_E84E87A7B, Traes_2BS_E85DE04C9, Traes_2BS_E89B83A0B, Traes_2BS_E953471B8, Traes_2BS_E9B5C5A8E, Traes_2BS_EA0E899D9, Traes_2BS_EA73B7F93, Traes_2BS_EB4CD637D, Traes_2BS_EB770B1F7, Traes_2BS_EBCD10293, Traes_2BS_ECC74F149, Traes_2BS_ED690F1AD, Traes_2BS_ED81A53BA, Traes_2BS_EDC05A7C5, Traes_2BS_EDD7B86A3, Traes_2BS_EE56B3887,
Traes_2BS_EE97B0B15, Traes_2BS_EF12AFEA2, Traes_2BS_EF4BF9ADA, Traes_2BS_F118753CB, Traes_2BS_F17F78F681, Traes_2BS_F19F39996, Traes_2BS_F1BD842AB, Traes_2BS_F22F02195, Traes_2BS_F2410FE2C, Traes_2BS_F25018815, Traes_2BS_F31EF82CE, Traes_2BS_F41169FD5, Traes_2BS_F4166E3C6, Traes_2BS_F44F5478A, Traes_2BS_F5283031D, Traes_2BS_F59B9FA20, Traes_2BS_F5C1FCE3C, Traes_2BS_F5C1FCE3C1, Traes_2BS_F64C6641B, Traes_2BS_F64FA694B, Traes_2BS_F66779538, Traes_2BS_F6A5E8996, Traes_2BS_F7FBE9766, Traes_2BS_F8222A333, Traes_2BS_F828BA5F4,
Traes_2BS_F828BA5F41, Traes_2BS_F83B4402B, Traes_2BS_F8431D2B0, Traes_2BS_F84B712D7, Traes_2BS_F8B16730A, Traes_2BS_F9F811144, Traes_2BS_FA76B3993, Traes_2BS_FB140D3A3, Traes_2BS_FB3F5E589, Traes_2BS_FB8DAAE10, Traes_2BS_FC3070266, Traes_2BS_FC7817CD5, Traes_2BS_FCF3FE9B7, Traes_2BS_FE25762EC, Traes_2BS_FEBB2BA1A, Traes_2BS_FED4E4E5F, Traes_2BS_FF05B246E, Traes_2DL_000136878, Traes_2DL_00618F315, Traes_2DL_00DAD7BF1, Traes_2DL_01D9C842D, Traes_2DL_027511B9F, Traes_2DL_02A40DAE4, Traes_2DL_02E8622CB, Traes_2DL_036F2A3FC,
Traes_2DL_039832D76, Traes_2DL_03C813801, Traes_2DL_0407D78BA, Traes_2DL_0596955A6, Traes_2DL_06370236B, Traes_2DL_06C373049, Traes_2DL_06DC6B1D3, Traes_2DL_071CC70F4, Traes_2DL_07CF4C6E0, Traes_2DL_08ED30064, Traes_2DL_0913275A7, Traes_2DL_099F54442, Traes_2DL_09A84CB09, Traes_2DL_09AE5E1D5, Traes_2DL_09AE5E1D51, Traes_2DL_09E7EE3FE, Traes_2DL_0A4B2ED37, Traes_2DL_0A96AAC5B, Traes_2DL_0ABA21628, Traes_2DL_0BAAC97CC, Traes_2DL_0C5C34696, Traes_2DL_0C7D603C2, Traes_2DL_0CDBF8F09, Traes_2DL_0D56DEDF8, Traes_2DL_0D8A3DD95
